A KEGG organism pathway
Organism: Kwoniella botswanensis (Eukaryotes > Fungi > Basidiomycetes > Tremellomycetes)
The steps and any description are KEGG's general ones. This genome's genes are matched to them by orthology.
Only part of this genome's gene assignments is listed here.

[Genes]
* L199_008563 (90019547): glycogen synthase kinase 3 beta [K03083; EC 2.7.11.26]
* L199_001615 (90012602): Ras-related C3 botulinum toxin substrate 1 [K04392]
* L199_000641 (90011628): cell division control protein 42 [K04393]
* L199_001183 (90012170): paxillin [K05760]
* L199_002320 (90013307): serine/threonine-protein kinase mTOR [K07203; EC 2.7.11.1]

Name of this pathway: Integrin signaling - Kwoniella botswanensis
KEGG pathway kbo04518
